Fatty acid biosynthesis in Segatella hominis

Class: Lipid metabolism. Proteins placed by automatic annotation (unreviewed entries).

Member: beta-ketoacyl-[acyl-carrier-protein] synthase III (EC 2.3.1.180). Genes: fabH (EXN75_03880, A0A4Y8VS88)
  malonyl-[ACP] + acetyl-CoA + H(+) = 3-oxobutanoyl-[ACP] + CO2 + CoA [RHEA:12080]
Member: 3-oxoacyl-[acyl-carrier-protein] reductase (EC 1.1.1.100). Genes: fabG (EXN75_07995, A0A4Y8VL23)
  a (3R)-hydroxyacyl-[ACP] + NADP(+) = a 3-oxoacyl-[ACP] + NADPH + H(+) [RHEA:17397]
Member: beta-ketoacyl-[acyl-carrier-protein] synthase I (EC 2.3.1.41); beta-ketoacyl-[acyl-carrier-protein] synthase II (EC 2.3.1.179). Genes: fabF (EXN75_16580, A0A4Y8UR65)
  a fatty acyl-[ACP] + malonyl-[ACP] + H(+) = a 3-oxoacyl-[ACP] + holo-[ACP] + CO2 [RHEA:22836]
  (9Z)-hexadecenoyl-[ACP] + malonyl-[ACP] + H(+) = 3-oxo-(11Z)-octadecenoyl-[ACP] + holo-[ACP] + CO2 [RHEA:55040]
Other members. Genes: acpP (EXN75_16585, A0A4Y8UQ47), acpP (EXN75_11310, A0A4Y8VCB8), EXN75_12485 (A0A4Y8VD30)
